Triacylglycerol biosynthesis in Helianthus annuus

Class: Glycerolipid metabolism. Proteins placed by automatic annotation (unreviewed entries).

Member: diacylglycerol O-acyltransferase (EC 2.3.1.20); long-chain-alcohol O-fatty-acyltransferase (EC 2.3.1.75). Genes: HannXRQ_Chr17g0554491 (A0A251RQJ4), HannXRQ_Chr16g0509941 (A0A251RYB1), HannXRQ_Chr16g0509911 (A0A251RYQ0), HannXRQ_Chr12g0356971 (A0A251SYN7), HannXRQ_Chr12g0356961 (A0A251SZE7), HannXRQ_Chr12g0356991 (A0A251SZU5), HannXRQ_Chr10g0301821 (A0A251TKQ9), HannXRQ_Chr10g0301831 (A0A251TMB3), HannXRQ_Chr10g0314481 (A0A251TP59), HannXRQ_Chr06g0179111 (A0A251UII7), HannXRQ_Chr06g0182481 (A0A251UK09), HannXRQ_Chr04g0120171 (A0A251V0W2), HannXRQ_Chr04g0128131 (A0A251V4G0), WS (A0A8E3SFF7)
  an acyl-CoA + a 1,2-diacyl-sn-glycerol = a triacyl-sn-glycerol + CoA [RHEA:10868]
  a long chain fatty alcohol + a fatty acyl-CoA = a long-chain alcohol wax ester + CoA [RHEA:38443]
Other members. Genes: DAGAT1B (E6Y3A3), DAGAT1A (E6Y4G2), DGAT1 (M4GID2), TAG1 (HannXRQ_Chr12g0354671, A0A251SYT4), DGAT1 (HannXRQ_Chr10g0319461, A0A251TRJ0), DGAT1 (HannXRQ_Chr03g0060291, A0A251V634), HanDGAT1 (A0A2Z6FCD6)
